RNA biosynthesis > RNA polymerase II-dependent transcription > transcription initiation > TFIIf basal transcription factor heterodimer > subunit alpha
Glycine max, MapMan bin assignment (PLAZA 5.0)

Identifier: 15.3.3.4.1
Parent bin: RNA biosynthesis > RNA polymerase II-dependent transcription > transcription initiation > TFIIf basal transcription factor heterodimer

Genes assigned to this bin (2):
- LOC100812247 (transcription initiation factor IIF subunit alpha)
- LOC100813730 (transcription initiation factor IIF subunit alpha)
